Pentose phosphate pathway in Aquabacterium olei

Class: Carbohydrate degradation. Proteins placed by automatic annotation (unreviewed entries).

Sub-pathway: D-ribose 5-phosphate from D-ribulose 5-phosphate (non-oxidative stage)
Step 1 of 1: ribose-5-phosphate isomerase (EC 5.3.1.6). Genes: rpiA (DEH84_09030, A0A2U8FRX7)
  aldehydo-D-ribose 5-phosphate = D-ribulose 5-phosphate [RHEA:14657]

Sub-pathway: D-glyceraldehyde 3-phosphate and beta-D-fructose 6-phosphate from D-ribose 5-phosphate and D-xylulose 5-phosphate (non-oxidative stage)
Step 2 of 3: transaldolase (EC 2.2.1.2). Genes: tal (DEH84_03450, A0A2U8FQI7)
  D-sedoheptulose 7-phosphate + D-glyceraldehyde 3-phosphate = D-erythrose 4-phosphate + beta-D-fructose 6-phosphate [RHEA:17053]

Sub-pathway: D-ribulose 5-phosphate from D-glucose 6-phosphate (oxidative stage)
Step 1 of 3: glucose-6-phosphate dehydrogenase (NADP(+)) (EC 1.1.1.49); glucose-6-phosphate dehydrogenase [NAD(P)(+)] (EC 1.1.1.363). Genes: zwf (DEH84_03445, A0A2U8FNG5), zwf (DEH84_11870, A0A2U8FSK9)
  D-glucose 6-phosphate + NADP(+) = 6-phospho-D-glucono-1,5-lactone + NADPH + H(+) [RHEA:15841]
Step 2 of 3: 6-phosphogluconolactonase (EC 3.1.1.31). Genes: pgl (DEH84_11865, A0A2U8FUD9)
  6-phospho-D-glucono-1,5-lactone + H2O = 6-phospho-D-gluconate + H(+) [RHEA:12556]
